Organism: Spirodela polyrhiza
Source: MapMan bin assignment (PLAZA 5.0)

Genes assigned to this bin (1):
- Spipo29G0024000

MapMan bin: Nutrient uptake > metal homeostasis > copper > regulation > copper homeostasis co-regulator (KIN17)
Identifier: 25.4.3.1.2
Parent bin: Nutrient uptake > metal homeostasis > copper > regulation
